Organism: Flavihumibacter rivuli IMCC34838, genome GCF_018595685.2 (Bacteroidota); 1 of 12 orthologous groups of one pathway present.

- TadD, Flp/Tad pilus assembly pilotin TadD, contains TPR repeats (COG5010): KJS94_RS08845 (WP_214447585.1, 677 aa), KJS94_RS09130 (WP_214447531.1, 547 aa)
Not found in this genome: CpaA (COG4960), CpaB (COG3745), CpaC (COG4964), CpaE (COG4963), CpaF (COG4962), Flp (COG3847), RcpB (COG6008), TadB (COG4965), TadC (COG2064), TadE (COG4961), TadF (COG6007)

Pathway or system: Flp/Tad pili.
